One subsystem of Pfreii (Penicillium-GEMs), a genome-scale metabolic model of Penicillium freii: 4 reactions and 4 genes.
The model file names no subsystems; reactions are grouped by the subsystem or pathway that their identifiers have in BiGG, VMH, KEGG or MetaCyc, so a group may be only a fragment of its pathway.

1. no name ENZRXN-23145
   L-cysteine (CYS_CCO-CYTOSOL) + an [L-cysteine desulfurase] => an S-sulfanyl-[L-cysteine desulfurase] + L-alanine (L-ALPHA-ALANINE_CCO-CYTOSOL)
   Genes: KUM63806.1

2. no name ENZRXN-21596
   2 Fe3+ + a [cysteine desulfurase]-(S-sulfanyl)2-[disordered-form scaffold protein] complex => a [cysteine desulfurase]-[scaffold protein-(2Fe-2S)] complex
   Genes: KUM62565.1

3. no name ENZRXN-21616
   a [chaperone-ATP]-[co-chaperone]-[scaffold protein-(2Fe-2S)] complex + an apo-iron-sulfur protein => an [2Fe-2S] cluster protein + a [chaperone-ADP]-[disordered-form scaffold protein] complex + phosphate (Pi_CCO-CYTOSOL) + an [Fe-S cluster biosynthesis co-chaperone]
   Genes: KUM55947.1

4. no name ENZRXN-21617
   a [chaperone-ADP]-[disordered-form scaffold protein] complex + ATP (ATP_CCO-CYTOSOL) => an [Fe-S cluster biosynthesis chaperone]-ATP + ADP (ADP_CCO-CYTOSOL) + a [disordered-form [Fe-S] cluster scaffold protein]
   Genes: KUM60886.1

Genes: KUM63806.1, KUM62565.1, KUM55947.1, KUM60886.1

Subsystem: [2Fe-2S] iron-sulfur cluster biosynthesis